Organism: Sequoiadendron giganteum
Source: MapMan bin assignment (PLAZA 5.0)

Genes assigned to this bin (1):
- SEGI_01686

MapMan bin: Vesicle trafficking > post-Golgi trafficking > vesicle tethering > Golgin-mediated tethering > golgin (CASP)
Identifier: 22.3.4.10.2
Parent bin: Vesicle trafficking > post-Golgi trafficking > vesicle tethering > Golgin-mediated tethering
